Organism: Marchantia polymorpha
Source: MpolymorphaCyc enzyme list, placed on PMN pathways by enzyme name (computationally predicted pathway/genome database)

Steps:
1. H2O + agmatine => ammonium + N-carbamoylputrescine (EC 3.5.3.12)
   enzyme: agmatine deaminase, encoded by Mapoly0016s0188
2. 2 H+ + N-carbamoylputrescine + H2O => putrescine + CO2 + ammonium (EC 3.5.1.53)
   enzyme: N-carbamoylputrescine amidohydrolase, encoded by Mapoly0103s0045
3. S-adenosyl-L-methionine + H+ => S-adenosyl 3-(methylsulfanyl)propylamine + CO2 (EC 4.1.1.50)
   enzyme: S-adenosylmethionine decarboxylase, encoded by Mapoly0001s0543, Mapoly0102s0030
4. putrescine + S-adenosyl 3-(methylsulfanyl)propylamine => H+ + spermidine + S-methyl-5'-thioadenosine (EC 2.5.1.16)
   enzyme: spermidine synthase, encoded by Mapoly0038s0069
5. spermidine + S-adenosyl 3-(methylsulfanyl)propylamine => H+ + spermine + S-methyl-5'-thioadenosine (EC 2.5.1.22)
   no enzyme is linked to this step in the database
   follows step 3

Genes (5): Mapoly0016s0188, Mapoly0103s0045, Mapoly0001s0543, Mapoly0102s0030, Mapoly0038s0069

Pathway name: superpathway of polyamine biosynthesis

Identifier: PWYQT-94
Pathway class: Amide, Amidine, Amine, and Polyamine Biosynthesis
Sub-pathways: spermine biosynthesis; spermidine biosynthesis I
Linked pathways: L-arginine -> urea cycle -> L-arginine biosynthesis II (acetyl cycle)
Evidence in the reference record: computational

Summary (from the reference record of this pathway):
General Information: The polyamines (the most common of which are putrescine, spermidine and spermine) are a group of positively charged organic polycations that are involved in many biological processes, including binding to nucleic acids, stabilizing membranes, and stimulating several enzymes. In plants, polyamines have been involved in senescence and morphogenesis [PMID 11537482]. Their specific molecular functions in vivo are however not yet fully understood. putrescine and spermidine are found in all life forms, and spermine is found mostly in eukaryotes. putrescine is formed from L-arginine by arginine decarboxylase (ADC) (this pathway or, putatively, via putrescine biosynthesis I). [Note: putrescine can also be formed directly from L-ornithine by ornithine decarboxylase (ODC; EC 4.1.1.7). However, it has been shown in the literature that Arabidopsis thaliana most likely lacks enzymes catalyzing reaction EC 4.1.1.17 [PMID 11576438] (but is present in other plant species).] There are two flavors of the ADC pathway. In both cases L-arginine is first converted to agmatine by a biosynthetic arginine decarboxylase. However, in enterobacteria and mycobacteria agmatine is converted directly to putrescine by the enzyme agmatinase (this pathway), while in higher plants, Pseudomonas spp., Aeromonas spp., and lactic bacteria, agmatine is first hydrolyzed by agmatine deiminase into N-carbamoylputrescine and ammonia, and putrescine is formed by removal of the ureido group from N-carbamoylputrescine by the enzyme N-carbamoylputrescine amidohydrolase (this pathway). spermidine and spermine are formed by the addition of a propylamine moiety to putrescine and spermidine, catalyzed by aminopropyltransferases termed spermidine and spermine synthase, respectively. The propylamine group is transferred from S-adenosyl 3-(methylthio)propylamine, which is produced by the action of the pyruvoyl-containing enzyme adenosylmethionine decarboxylase. The other product of the aminopropyltransferase reaction is S-methyl-5'-thioadenosine (MTA), which is recycled back to L-methionine. Although, in Arabidopsis, several enzyme have been predicted to have agmanitase activity, allowing the direct conversion of agmatine into putrescine, their activity remains to be confirmed.
